Metabolism and regulation

Organism: Helianthus annuus
Source: Plant Reactome R-HAN-2744345; GO: metabolic process (GO:0008152)

Inferred computationally, by protein orthology, from the curated rice pathway; names of forms and residue numbers follow that pathway's proteins.

Contains the pathways:
- Generation of precursor metabolites and energy
- Amino acid metabolism
- Amine and polyamine biosynthesis
- Carbohydrate metabolism
- Cofactor biosyntheses
- Detoxification
- Hormone signaling, transport, and metabolism
- Secondary metabolism
- Fatty acid and lipid metabolism
- Inorganic nutrients metabolism
- Nucleotide metabolism
- Photorespiration

Members (sub-pathways included) (1514): HanXRQr2_Chr01g0005201, HanXRQr2_Chr01g0008001, HanXRQr2_Chr01g0011821, HanXRQr2_Chr01g0036011, HanXRQr2_Chr02g0046251, HanXRQr2_Chr02g0056081, HanXRQr2_Chr02g0058261, HanXRQr2_Chr03g0096001, HanXRQr2_Chr03g0101601, HanXRQr2_Chr03g0103751, HanXRQr2_Chr03g0112651, HanXRQr2_Chr03g0132621, HanXRQr2_Chr04g0141841, HanXRQr2_Chr04g0182511, HanXRQr2_Chr05g0199441, HanXRQr2_Chr05g0199451, HanXRQr2_Chr05g0200071, HanXRQr2_Chr05g0208711, HanXRQr2_Chr05g0215331, HanXRQr2_Chr05g0215361, HanXRQr2_Chr05g0226801, HanXRQr2_Chr05g0226971, HanXRQr2_Chr05g0230351, HanXRQr2_Chr06g0239161, HanXRQr2_Chr06g0243261, HanXRQr2_Chr06g0245791, HanXRQr2_Chr06g0245801, HanXRQr2_Chr06g0256441, HanXRQr2_Chr06g0256551, HanXRQr2_Chr06g0261121, HanXRQr2_Chr06g0271251, HanXRQr2_Chr07g0293881, HanXRQr2_Chr07g0301681, HanXRQr2_Chr07g0311521, HanXRQr2_Chr07g0311581, HanXRQr2_Chr07g0311851, HanXRQr2_Chr07g0314781, HanXRQr2_Chr08g0328641, HanXRQr2_Chr08g0333571, HanXRQr2_Chr08g0340071, HanXRQr2_Chr08g0342011, HanXRQr2_Chr08g0353691, HanXRQr2_Chr09g0377611, HanXRQr2_Chr09g0381751, HanXRQr2_Chr09g0382001, HanXRQr2_Chr09g0390701, HanXRQr2_Chr09g0390791, HanXRQr2_Chr09g0397371, HanXRQr2_Chr09g0399631, HanXRQr2_Chr09g0400821, HanXRQr2_Chr10g0436991, HanXRQr2_Chr10g0447471, HanXRQr2_Chr10g0462221, HanXRQr2_Chr10g0462271, HanXRQr2_Chr11g0470731, HanXRQr2_Chr11g0498431, HanXRQr2_Chr11g0498451, HanXRQr2_Chr11g0509021, HanXRQr2_Chr11g0516921, HanXRQr2_Chr12g0528831, HanXRQr2_Chr12g0537871, HanXRQr2_Chr12g0553921, HanXRQr2_Chr12g0564761, HanXRQr2_Chr13g0571651, HanXRQr2_Chr13g0571841, HanXRQr2_Chr13g0615041, HanXRQr2_Chr13g0615121, HanXRQr2_Chr13g0615271, HanXRQr2_Chr13g0615321, HanXRQr2_Chr13g0615591, HanXRQr2_Chr13g0615951, HanXRQr2_Chr13g0616781, HanXRQr2_Chr13g0617271, HanXRQr2_Chr13g0617441, HanXRQr2_Chr13g0617661, HanXRQr2_Chr14g0620161, HanXRQr2_Chr14g0625321, HanXRQr2_Chr14g0645911, HanXRQr2_Chr14g0646981, HanXRQr2_Chr14g0647081, HanXRQr2_Chr14g0648841, HanXRQr2_Chr14g0655331, HanXRQr2_Chr14g0659211, HanXRQr2_Chr14g0665321, HanXRQr2_Chr14g0665331, HanXRQr2_Chr14g0665361, HanXRQr2_Chr14g0665491, HanXRQr2_Chr14g0666901, HanXRQr2_Chr15g0703371, HanXRQr2_Chr15g0709871, HanXRQr2_Chr15g0714941, HanXRQr2_Chr15g0720941, HanXRQr2_Chr16g0728131, HanXRQr2_Chr16g0740771, HanXRQr2_Chr16g0747261, HanXRQr2_Chr16g0751251, HanXRQr2_Chr16g0764711, HanXRQr2_Chr16g0764941, HanXRQr2_Chr16g0767321, HanXRQr2_Chr16g0767341, HanXRQr2_Chr16g0767391, HanXRQr2_Chr16g0776201, HanXRQr2_Chr17g0781111, HanXRQr2_Chr17g0812321, HanXRQr2_Chr17g0815121, HanXRQr2_Chr17g0820291, LOC110863846, LOC110863908, LOC110863929, LOC110863965, LOC110864054, LOC110864356, LOC110864375, LOC110864403, LOC110864406, LOC110864436, LOC110864442, LOC110864444, LOC110864494, LOC110864525, LOC110864527, LOC110864554, LOC110864567, LOC110864621, LOC110864715, LOC110864768, LOC110864803, LOC110864821, LOC110864849, LOC110864886, LOC110864941, LOC110865002, LOC110865031, LOC110865032, LOC110865034, LOC110865077, LOC110865084, LOC110865236, LOC110865239, LOC110865277, LOC110865281, LOC110865284, LOC110865285, LOC110865321, LOC110865338, LOC110865347, LOC110865372, LOC110865391, LOC110865407, LOC110865409, LOC110865449, LOC110865459, LOC110865480, LOC110865498, LOC110865520, LOC110865531, LOC110865567, LOC110865617, LOC110865622, LOC110865676, LOC110865721, LOC110865767, LOC110865794, LOC110865806, LOC110865893, LOC110865896, LOC110865963, LOC110865964, LOC110865976, LOC110865981, LOC110866015, LOC110866561, LOC110866626, LOC110866724, LOC110866903, LOC110867051, LOC110867052, LOC110867261, LOC110867506, LOC110867580, LOC110867681, LOC110867724, LOC110867747, LOC110867795, LOC110867829, LOC110867902, LOC110867915, LOC110867917, LOC110867953, LOC110867957, LOC110867970, LOC110867982, LOC110868051, LOC110868057, LOC110868062, LOC110868069, LOC110868075, LOC110868100, LOC110868121, LOC110868211, LOC110868260, LOC110868287, LOC110868293, LOC110868299, LOC110868345, LOC110868355, LOC110868471, LOC110868496, LOC110868522, LOC110868523, LOC110868536, LOC110868545, LOC110868570, LOC110868586, LOC110868589, LOC110868634, LOC110868635, LOC110868642, LOC110868674, LOC110868684, LOC110868707, LOC110868781, LOC110868826, LOC110868868, LOC110868887, LOC110868888, LOC110868889, LOC110868891, LOC110868916, LOC110868921, LOC110868954, LOC110868957, LOC110868972, LOC110869007, LOC110869032, LOC110869034, LOC110869096, LOC110869103, LOC110869163, LOC110869188, LOC110869194, LOC110869195, LOC110869231, LOC110869297, LOC110869300, LOC110869655, LOC110870019, LOC110870878, LOC110870922, LOC110871477, LOC110871565, LOC110871634, LOC110871635, LOC110871636, LOC110871679, LOC110871684, LOC110871703, LOC110871775, LOC110871868, LOC110871869, LOC110871882, LOC110871923, LOC110871927, LOC110871961, LOC110872038, LOC110872089, LOC110872148, LOC110872152, LOC110872284, LOC110872304, LOC110872307, LOC110872346, LOC110872347, LOC110872393, LOC110872439, LOC110872467, LOC110872496, LOC110872571, LOC110872584, LOC110872653, LOC110872712, LOC110872715, LOC110872729, LOC110872730, LOC110872802, LOC110872803, LOC110872804, LOC110872818, LOC110872869, LOC110872908, LOC110872909, LOC110872913, LOC110873019, LOC110873035, LOC110873037, LOC110873040, LOC110873143, LOC110873193, LOC110873272, LOC110873363, LOC110873368, LOC110873424, LOC110873433, LOC110873513, LOC110873532, LOC110873556, LOC110873604, LOC110873609, LOC110873611, LOC110873618, LOC110873637, LOC110873662, LOC110873708, LOC110873717, LOC110873825, LOC110873843, LOC110873876, LOC110873889, LOC110873890, LOC110873899, LOC110873900, LOC110873975, LOC110874243, LOC110874796, LOC110875210, LOC110875220, LOC110875595, LOC110876540, LOC110876735, LOC110876761, LOC110877041, LOC110877114, LOC110877140, LOC110877155, LOC110877312, LOC110877314, LOC110877387, LOC110877423, LOC110877439, LOC110877474, LOC110877477, LOC110877485, LOC110877593, LOC110877646, LOC110877649, LOC110877696, LOC110877701, LOC110877712, LOC110877733, LOC110877781, LOC110877823, LOC110877859, LOC110877880, LOC110877893, LOC110877899, LOC110877903, LOC110877928, LOC110877935, LOC110877945, LOC110877970, LOC110877998, LOC110878007, LOC110878030, LOC110878034, LOC110878045, LOC110878054, LOC110878171, LOC110878172, LOC110878315, LOC110878363, LOC110878364, LOC110878373, LOC110878379, LOC110878391, LOC110878428, LOC110878503, LOC110878538, LOC110878548, LOC110878570, LOC110878607, LOC110878648, LOC110878649, LOC110878709, LOC110878726, LOC110878751, LOC110878757, LOC110878774, LOC110878790, LOC110878808, LOC110878825, LOC110878828, LOC110878831, LOC110878873, LOC110878879, LOC110878910, LOC110878935, LOC110878967, LOC110879007, LOC110879105, LOC110879173, LOC110879204, LOC110879233, LOC110879249, LOC110879292, LOC110879321, LOC110879372, LOC110879413, LOC110879462, LOC110879488, LOC110879506, LOC110879515, LOC110879516, LOC110879533, LOC110879567, LOC110879584, LOC110879715, LOC110879723, LOC110879770, LOC110879780, LOC110879806, LOC110879810, LOC110879813, LOC110879816, LOC110879863, LOC110879944, LOC110879949, LOC110880003, LOC110880015, LOC110880030, LOC110880065, LOC110880149, LOC110880177, LOC110880207, LOC110880238, LOC110880252, LOC110880264, LOC110880540, LOC110881423, LOC110881511, LOC110881909, LOC110882067, LOC110882135, LOC110882526, LOC110882685, LOC110882734, LOC110882744, LOC110883291, LOC110883336, LOC110883606, LOC110883645, LOC110883652, LOC110883762, LOC110883772, LOC110883773, LOC110883784, LOC110883802, LOC110883832, LOC110883872, LOC110883946, LOC110883948, LOC110883949, LOC110883985, LOC110884034, LOC110884045, LOC110884097, LOC110884117, LOC110884145, LOC110884156, LOC110884159, LOC110884202, LOC110884203, LOC110884211, LOC110884238, LOC110884296, LOC110884362, LOC110884391, LOC110884414, LOC110884571, LOC110884572, LOC110884690, LOC110884714, LOC110884768, LOC110884960, LOC110885030, LOC110885058, LOC110885059, LOC110885112, LOC110885117, LOC110885127, LOC110885328, LOC110885332, LOC110885335, LOC110885367, LOC110885603, LOC110885610, LOC110885693, LOC110885705, LOC110885710, LOC110885784, LOC110885797, LOC110885871, LOC110885948, LOC110885953, LOC110885987, LOC110885989, LOC110886006, LOC110886033, LOC110886183, LOC110886199, LOC110886215, LOC110886234, LOC110886238, LOC110886282, LOC110886361, LOC110886362, LOC110886428, LOC110886432, LOC110886433, LOC110886466, LOC110886479, LOC110886497, LOC110886507, LOC110886525, LOC110886535, LOC110886540, LOC110886589, LOC110886710, LOC110886757, LOC110886763, LOC110886822, LOC110886894, LOC110886914, LOC110886962, LOC110886996, LOC110887011, LOC110887025, LOC110887594, LOC110887872, LOC110889085, LOC110889136, LOC110889185, LOC110889222, LOC110889377, LOC110889392, LOC110889417, LOC110889419, LOC110889424, LOC110889443, LOC110889449, LOC110889450, LOC110889471, LOC110889480, LOC110889481, LOC110889485, LOC110889491, LOC110889498, LOC110889643, LOC110889656, LOC110889708, LOC110889709, LOC110889742, LOC110889755, LOC110889801, LOC110889802, LOC110889842, LOC110889881, LOC110889957, LOC110890001, LOC110890013, LOC110890104, LOC110890136, LOC110890161, LOC110890162, LOC110890166, LOC110890167, LOC110890180, LOC110890181, LOC110890182, LOC110890233, LOC110890321, LOC110890343, LOC110890344, LOC110890361, LOC110890368, LOC110890436, LOC110890604, LOC110890651, LOC110890669, LOC110890672, LOC110890680, LOC110890701, LOC110890733, LOC110890891, LOC110890936, LOC110891065, LOC110891139, LOC110891141, LOC110891265, LOC110891316, LOC110891320, LOC110891350, LOC110891428, LOC110891536, LOC110893694, LOC110893712, LOC110893723, LOC110893733, LOC110893745, LOC110893751, LOC110893782, LOC110893793, LOC110893802, LOC110893851, LOC110893891, LOC110893939, LOC110893993, LOC110894011, LOC110894069, LOC110894102, LOC110894104, LOC110894122, LOC110894124, LOC110894168, LOC110894215, LOC110894221, LOC110894232, LOC110894326, LOC110894348, LOC110894438, LOC110894444, LOC110894452, LOC110894494, LOC110894499, LOC110894530, LOC110894586, LOC110894619, LOC110894629, LOC110894631, LOC110894641, LOC110894736, LOC110894876, LOC110894907, LOC110894948, LOC110894953, LOC110895035, LOC110895101, LOC110895195, LOC110895200, LOC110895209, LOC110895252, LOC110895281, LOC110895291, LOC110895339, LOC110895346, LOC110895361, LOC110895367, LOC110895391, LOC110895411, LOC110895451, LOC110895485, LOC110895521, LOC110895544, LOC110895575, LOC110895581, LOC110895591, LOC110895635, LOC110895638, LOC110895739, LOC110895770, LOC110895777, LOC110895789, LOC110895806, LOC110895839, LOC110895842, LOC110895847, LOC110896035, LOC110896054, LOC110896060, LOC110896063, LOC110896191, LOC110896301, LOC110897314, LOC110897316, LOC110897319, LOC110897347, LOC110897355, LOC110897381, LOC110897411, LOC110897469, LOC110897482, LOC110897510, LOC110897517, LOC110897523, LOC110897535, LOC110897568, LOC110897576, LOC110897582, LOC110897593, LOC110897603, LOC110897658, LOC110897681, LOC110897698, LOC110897701, LOC110897720, LOC110897763, LOC110898101, LOC110898120, LOC110898163, LOC110898200, LOC110898218, LOC110898235, LOC110898236, LOC110898249, LOC110898342, LOC110898343, LOC110898344, LOC110898348, LOC110898388, LOC110898389, LOC110898437, LOC110898440, LOC110898502, LOC110898521, LOC110898571, LOC110898604, LOC110898624, LOC110898667, LOC110898670, LOC110898671, LOC110898672, LOC110898673, LOC110898679, LOC110898706, LOC110898770, LOC110898810, LOC110898811, LOC110898825, LOC110898990, LOC110899022, LOC110899036, LOC110899111, LOC110899139, LOC110899175, LOC110899182, LOC110899212, LOC110899213, LOC110899400, LOC110899432, LOC110899435, LOC110899509, LOC110899627, LOC110899628, LOC110899673, LOC110899674, LOC110899675, LOC110899696, LOC110899773, LOC110899790, LOC110899848, LOC110899897, LOC110899901, LOC110899931, LOC110900073, LOC110900140, LOC110900152, LOC110900223, LOC110900225, LOC110900281, LOC110900304, LOC110901210, LOC110901781, LOC110902882, LOC110903172, LOC110903427, LOC110903692, LOC110903718, LOC110903719, LOC110903720, LOC110903792, LOC110903818, LOC110903839, LOC110903854, LOC110903857, LOC110903898, LOC110903910, LOC110903942, LOC110903972, LOC110903997, LOC110904013, LOC110904014, LOC110904081, LOC110904090, LOC110904100, LOC110904112, LOC110904207, LOC110904244, LOC110904306, LOC110904312, LOC110904320, LOC110904344, LOC110904390, LOC110904430, LOC110904433, LOC110904470, LOC110904523, LOC110904539, LOC110904573, LOC110904658, LOC110904663, LOC110904732, LOC110904779, LOC110904781, LOC110904784, LOC110904786, LOC110904788, LOC110904790, LOC110904791, LOC110904794, LOC110904796, LOC110904797, LOC110904799, LOC110904800, LOC110904801, LOC110904838, LOC110904842, LOC110904860, LOC110904897, LOC110904916, LOC110904919, LOC110904932, LOC110904933, LOC110904934, LOC110904982, LOC110904985, LOC110904998, LOC110905020, LOC110905023, LOC110905038, LOC110905040, LOC110905173, LOC110905200, LOC110905812, LOC110905972, LOC110906326, LOC110906421, LOC110906814, LOC110907224, LOC110907257, LOC110907394, LOC110907598, LOC110907858, LOC110907861, LOC110907927, LOC110907933, LOC110908042, LOC110908062, LOC110908072, LOC110908142, LOC110908206, LOC110908215, LOC110908280, LOC110908322, LOC110908327, LOC110908345, LOC110908353, LOC110908382, LOC110908410, LOC110908418, LOC110908424, LOC110908497, LOC110908498, LOC110908509, LOC110908540, LOC110908559, LOC110908623, LOC110908658, LOC110908672, LOC110908681, LOC110908700, LOC110908787, LOC110908791, LOC110908832, LOC110908848, LOC110908878, LOC110908890, LOC110908905, LOC110908960, LOC110908961, LOC110908968, LOC110908971, LOC110909005, LOC110909048, LOC110909077, LOC110909079, LOC110909088, LOC110909144, LOC110909160, LOC110909189, LOC110909207, LOC110909209, LOC110909226, LOC110909227, LOC110909329, LOC110909342, LOC110909344, LOC110909345, LOC110909510, LOC110909568, LOC110909778, LOC110909913, LOC110909943, LOC110910080, LOC110910197, LOC110910249, LOC110910286, LOC110910315, LOC110910330, LOC110910338, LOC110910428, LOC110910448, LOC110910493, LOC110910516, LOC110910521, LOC110910533, LOC110910665, LOC110910680, LOC110910723, LOC110910737, LOC110910763, LOC110910785, LOC110910826, LOC110910885, LOC110910896, LOC110910990, LOC110911055, LOC110911065, LOC110911122, LOC110911123, LOC110911248, LOC110911314, LOC110911402, LOC110911421, LOC110911455, LOC110911456, LOC110911488, LOC110911505, LOC110911526, LOC110911532, LOC110911534, LOC110911542, LOC110911547, LOC110911573, LOC110911650, LOC110911722, LOC110911726, LOC110911729, LOC110911735, LOC110911750, LOC110911772, LOC110911811, LOC110911839, LOC110911893, LOC110911962, LOC110911984, LOC110911986, LOC110912077, LOC110912090, LOC110912119, LOC110912213, LOC110912216, LOC110912246, LOC110912259, LOC110912313, LOC110912341, LOC110912348, LOC110912362, LOC110912366, LOC110912424, LOC110912477, LOC110912480, LOC110912485, LOC110912529, LOC110912534, LOC110912630, LOC110912634, LOC110912650, LOC110912668, LOC110912724, LOC110912780, LOC110912878, LOC110912906, LOC110912930, LOC110912965, LOC110912992, LOC110912998, LOC110913000, LOC110913015, LOC110913018, LOC110913020, LOC110913044, LOC110913093, LOC110913169, LOC110913412, LOC110913581, LOC110913829, LOC110914275, LOC110914413, LOC110914647, LOC110914943, LOC110914994, LOC110915007, LOC110915044, LOC110915097, LOC110915104, LOC110915139, LOC110915154, LOC110915197, LOC110915200, LOC110915202, LOC110915266, LOC110915292, LOC110915295, LOC110915319, LOC110915418, LOC110915419, LOC110915439, LOC110915440, LOC110915473, LOC110915553, LOC110915555, LOC110915593, LOC110915603, LOC110915638, LOC110915639, LOC110915653, LOC110915658, LOC110915721, LOC110915791, LOC110915804, LOC110915812, LOC110915818, LOC110915849, LOC110915883, LOC110915923, LOC110915999, LOC110916217, LOC110916300, LOC110916325, LOC110916456, LOC110916544, LOC110916573, LOC110916593, LOC110916749, LOC110916834, LOC110916842, LOC110917193, LOC110917228, LOC110917278, LOC110917291, LOC110917449, LOC110917450, LOC110917649, LOC110917666, LOC110917722, LOC110917736, LOC110917772, LOC110917781, LOC110917782, LOC110917840, LOC110917848, LOC110917855, LOC110917857, LOC110917936, LOC110918063, LOC110918067, LOC110918147, LOC110918150, LOC110918161, LOC110918170, LOC110918248, LOC110918282, LOC110918288, LOC110918394, LOC110918468, LOC110918506, LOC110918509, LOC110918538, LOC110918543, LOC110918624, LOC110918635, LOC110918678, LOC110918693, LOC110918713, LOC110918730, LOC110918767, LOC110918776, LOC110918780, LOC110918786, LOC110918812, LOC110919454, LOC110919465, LOC110919483, LOC110919696, LOC110919788, LOC110920107, LOC110920210, LOC110920450, LOC110920631, LOC110920652, LOC110920680, LOC110920761, LOC110920766, LOC110920772, LOC110920775, LOC110920787, LOC110920831, LOC110920876, LOC110920974, LOC110921020, LOC110921030, LOC110921039, LOC110921076, LOC110921103, LOC110921126, LOC110921215, LOC110921222, LOC110921231, LOC110921272, LOC110921290, LOC110921398, LOC110921425, LOC110921460, LOC110921555, LOC110921577, LOC110921606, LOC110921693, LOC110921798, LOC110921944, LOC110922084, LOC110922109, LOC110922124, LOC110922132, LOC110922150, LOC110922173, LOC110922226, LOC110922252, LOC110922323, LOC110922359, LOC110922364, LOC110922369, LOC110922518, LOC110922519, LOC110922544, LOC110922546, LOC110922714, LOC110922752, LOC110922766, LOC110922861, LOC110922966, LOC110923056, LOC110923143, LOC110923165, LOC110923172, LOC110923181, LOC110923256, LOC110923305, LOC110923320, LOC110923331, LOC110923354, LOC110923355, LOC110923455, LOC110923568, LOC110923712, LOC110924030, LOC110924102, LOC110924134, LOC110924237, LOC110924458, LOC110924489, LOC110924681, LOC110924687, LOC110924718, LOC110924754, LOC110924766, LOC110924881, LOC110925437, LOC110925465, LOC110925483, LOC110925492, LOC110925553, LOC110925576, LOC110925650, LOC110925667, LOC110925709, LOC110925723, LOC110925732, LOC110925875, LOC110926092, LOC110926199, LOC110926223, LOC110926238, LOC110926245, LOC110926289, LOC110926316, LOC110926364, LOC110926416, LOC110926454, LOC110926456, LOC110926479, LOC110926545, LOC110926551, LOC110926648, LOC110926719, LOC110926910, LOC110927044, LOC110927048, LOC110927132, LOC110927144, LOC110927159, LOC110927161, LOC110927162, LOC110927277, LOC110927332, LOC110927367, LOC110927370, LOC110927762, LOC110928432, LOC110928437, LOC110928462, LOC110928494, LOC110928501, LOC110928537, LOC110928553, LOC110928562, LOC110928568, LOC110928585, LOC110928643, LOC110928688, LOC110928719, LOC110928846, LOC110928848, LOC110928892, LOC110928921, LOC110928949, LOC110928968, LOC110929010, LOC110929090, LOC110929119, LOC110929120, LOC110929121, LOC110929164, LOC110929183, LOC110929186, LOC110929225, LOC110929287, LOC110929336, LOC110929377, LOC110929427, LOC110929512, LOC110929525, LOC110929526, LOC110929527, LOC110929528, LOC110929529, LOC110929530, LOC110929531, LOC110929532, LOC110929534, LOC110929535, LOC110929591, LOC110929679, LOC110929705, LOC110929723, LOC110929763, LOC110929764, LOC110929779, LOC110929850, LOC110929887, LOC110929908, LOC110929919, LOC110929958, LOC110930065, LOC110930115, LOC110930168, LOC110930172, LOC110930224, LOC110930237, LOC110930253, LOC110930259, LOC110930285, LOC110930321, LOC110930322, LOC110930323, LOC110930333, LOC110930441, LOC110930485, LOC110930518, LOC110930523, LOC110930582, LOC110930663, LOC110930671, LOC110930757, LOC110930758, LOC110930770, LOC110930816, LOC110930854, LOC110930856, LOC110930882, LOC110930934, LOC110930956, LOC110930980, LOC110930994, LOC110931063, LOC110931105, LOC110932461, LOC110932790, LOC110932792, LOC110935028, LOC110935489, LOC110935510, LOC110935544, LOC110935568, LOC110935609, LOC110935648, LOC110935743, LOC110935793, LOC110935887, LOC110936167, LOC110936255, LOC110936358, LOC110936485, LOC110936629, LOC110936642, LOC110936701, LOC110936703, LOC110936742, LOC110936771, LOC110936772, LOC110936786, LOC110936846, LOC110936852, LOC110936856, LOC110936878, LOC110937001, LOC110937034, LOC110937064, LOC110937070, LOC110937109, LOC110937110, LOC110937115, LOC110937116, LOC110937127, LOC110937157, LOC110937161, LOC110937211, LOC110937240, LOC110937249, LOC110937281, LOC110937381, LOC110937460, LOC110937473, LOC110937495, LOC110937608, LOC110937672, LOC110937673, LOC110937824, LOC110937872, LOC110937919, LOC110937926, LOC110937955, LOC110937962, LOC110937993, LOC110938028, LOC110938034, LOC110938050, LOC110938092, LOC110938119, LOC110938207, LOC110938218, LOC110938220, LOC110938221, LOC110938414, LOC110938483, LOC110938605, LOC110939006, LOC110939269, LOC110939422, LOC110939590, LOC110939598, LOC110939777, LOC110939781, LOC110939854, LOC110939866, LOC110939886, LOC110939887, LOC110939928, LOC110939932, LOC110939939, LOC110939961, LOC110939971, LOC110940008, LOC110940011, LOC110940069, LOC110940144, LOC110940183, LOC110940219, LOC110940310, LOC110940374, LOC110940425, LOC110940432, LOC110940628, LOC110940697, LOC110940713, LOC110940865, LOC110940944, LOC110940986, LOC110940992, LOC110941009, LOC110941036, LOC110941117, LOC110941174, LOC110941185, LOC110941246, LOC110941247, LOC110941248, LOC110941275, LOC110941290, LOC110941320, LOC110941387, LOC110941398, LOC110941458, LOC110941478, LOC110941521, LOC110941526, LOC110941528, LOC110941533, LOC110941536, LOC110941544, LOC110941574, LOC110941579, LOC110941586, LOC110941597, LOC110941600, LOC110941603, LOC110941645, LOC110941652, LOC110941662, LOC110941716, LOC110941730, LOC110941751, LOC110941795, LOC110941829, LOC110941862, LOC110941871, LOC110941920, LOC110941922, LOC110941926, LOC110941973, LOC110941975, LOC110941977, LOC110941978, LOC110941979, LOC110941982, LOC110941983, LOC110942058, LOC110942102, LOC110942105, LOC110942161, LOC110942173, LOC110942174, LOC110942177, LOC110942209, LOC110942210, LOC110942211, LOC110942212, LOC110942213, LOC110942214, LOC110942215, LOC110942340, LOC110942378, LOC110942404, LOC110942429, LOC110943025, LOC110943084, LOC110943205, LOC110943336, LOC110943484, LOC110943676, LOC110943764, LOC110943793, LOC110943866, LOC110943971, LOC110944018, LOC110944044, LOC110944069, LOC110944532, LOC110944573, LOC118479223, LOC118479237, LOC118479238, LOC118479258, LOC118479601, LOC118480454, LOC118482729, LOC118483197, LOC118483861, LOC118484311, LOC118484944, LOC118489004, LOC118489071, LOC118490164, LOC118490550, LOC118491214, LOC118491649
Oryza sativa Japonica Group genes: RBOHE, RBOHF